Target: A6I4M7
Organism: Rattus norvegicus (translated from human by orthology)
Evidence: text mining, prediction, high-throughput screens or automatic expansion of pathway diagrams; not curated as such by hand
Identifier: A6I4M7

Text-mined or predicted regulation:
1. Transcription factors without a cited paper, each regulates transcription of A6I4M7: A0A8I5ZMQ8, A6IHU9, Egr1, Foxa1, Gata2, Runx1, Tal1, Tfap2c [PAZAR, DoRothEA confidence D]; Pax8 [ReMap, DoRothEA confidence D]